A KEGG organism pathway
Organism: Legionella cherrii (Prokaryotes > Bacteria > other Gammaproteobacteria > Legionella)
Derived from the reference map by orthology, which does not show that the pathway is active here.

## Genes
- mfd (NCTC11976_02707): Transcription-repair coupling factor [K03723; EC 5.6.2.4]
- uvrA_2 (NCTC11976_01165): excinuclease ABC subunit A [K03701]
- uvrB_2 (NCTC11976_00584): excinuclease ABC subunit B [K03702]
- uvrC (NCTC11976_03212): excinuclease ABC subunit C [K03703]
- NCTC11976_01744: DNA-dependent helicase II [K03657; EC 5.6.2.4]
- uvrD (NCTC11976_01862): DNA helicase II [K03657; EC 5.6.2.4]
- polA (NCTC11976_00550): DNA polymerase I [K02335; EC 2.7.7.7]
- lig (NCTC11976_02699): DNA ligase [K01972; EC 6.5.1.2]

This pathway is Nucleotide excision repair - Legionella cherrii.
KEGG pathway lcj03420
Class: Genetic Information Processing > Replication and repair
